Protein lipoylation via endogenous pathway in Temnothorax longispinosus

Class: Protein modification. Proteins placed by automatic annotation (unreviewed entries).

Other members. Genes: DBV15_02080 (A0A4S2KQD6)
